UMP biosynthesis via salvage pathway in Aquirufa antheringensis

Class: Pyrimidine metabolism. Proteins placed by automatic annotation (unreviewed entries).

Other members. Genes: EWU20_04775 (A0A4Q9BFA0)
